A KEGG organism pathway
Organism: Sporosarcina ureilytica (Prokaryotes > Bacteria > Bacilli > Sporosarcina)
Derived from the reference map by orthology, which does not show that the pathway is active here.

[Reaction sequence 1]
1. Acetyl-CoA <=> Acetyl phosphate. Acetyl-CoA + Orthophosphate <=> CoA + Acetyl phosphate (R00230, EC 2.3.1.8). Catalysed by phosphate acetyltransferase: BI350_15880.
2. Acetyl phosphate <=> Acetate. ATP + Acetate <=> ADP + Acetyl phosphate (R00315, EC 2.7.2.1). Catalysed by acetate kinase: BI350_06490.

[Further reactions]
2-Oxoglutarate + Taurine => L-Glutamate + Sulfoacetaldehyde. Taurine + 2-Oxoglutarate <=> Sulfoacetaldehyde + L-Glutamate (R01684, EC 2.6.1.55). Catalysed by taurine---2-oxoglutarate transaminase: BI350_08270.
L-Glutamate => 2-Oxoglutarate. L-Glutamate + NAD+ + H2O <=> 2-Oxoglutarate + Ammonia + NADH + H+ (R00243, EC 1.4.1.2). Catalysed by glutamate dehydrogenase: BI350_05150.
Taurine => 5-L-Glutamyl-taurine. (5-L-Glutamyl)-peptide + Taurine <=> Peptide + 5-L-Glutamyl-taurine (R01687, EC 2.3.2.2). Catalysed by gamma-glutamyltranspeptidase / glutathione hydrolase: BI350_08145, BI350_15455.
Taurine + Pyruvate <=> Sulfoacetaldehyde + L-Alanine (R05652, EC 2.6.1.77). Catalysed by taurine-pyruvate aminotransferase: BI350_00255.
L-Alanine <=> Pyruvate. L-Alanine + NAD+ + H2O <=> Pyruvate + Ammonia + NADH + H+ (R00396, EC 1.4.1.1). Catalysed by alanine dehydrogenase: BI350_06500.

Name of this pathway: Taurine and hypotaurine metabolism - Sporosarcina ureilytica
KEGG pathway surl00430
Class: Metabolism > Metabolism of other amino acids

[Modules complete in this genome]
Phosphate acetyltransferase-acetate kinase pathway, acetyl-CoA => acetate (M00579)
